L-homocysteine biosynthesis in Kozakia baliensis

Class: Amino-acid biosynthesis. Proteins placed by automatic annotation (unreviewed entries).

Sub-pathway: L-homocysteine from S-adenosyl-L-homocysteine
Step 1 of 1: adenosylhomocysteinase (EC 3.13.2.1). Genes: ahcY (A0U89_12620, A0A1D8UXE9)
  S-adenosyl-L-homocysteine + H2O = L-homocysteine + adenosine [RHEA:21708]
